TCA cycle, glyoxylate bypass in Candidatus Thiodictyon syntrophicum Cad16T

Genome GCF_002813775.1 (Gammaproteobacteria); 2 of 2 orthologous groups present.

- AceA, Isocitrate lyase (COG2224; EC 4.1.3.1): THSYN_RS16380 (WP_100920082.1, 435 aa)
- AceB, Malate synthase (COG2225; EC 2.3.3.9): THSYN_RS15765 (WP_100919979.1, 723 aa)
